# Sulfur relay system - Caldicellulosiruptor saccharolyticus
KEGG pathway csc04122
Organism: Caldicellulosiruptor saccharolyticus (Prokaryotes > Bacteria > other Bacillota > Caldicellulosiruptor)
Derived from the reference map by orthology, which does not show that the pathway is active here.
Class: Genetic Information Processing > Folding, sorting and degradation

## Interactions and regulation (reference wiring, genes placed by orthology)
* Key: -> activation, -| inhibition, => induced expression, =| repressed expression, --- binding, -+- dissociation, ..> indirect effect, -/- lost interaction, ... state change.
* Csac_1756 [iscS]/Csac_2254 [iscS] -> Csac_2304 [tusA]
* Csac_1756 [iscS]/Csac_2254 [iscS] -> Csac_0971 [moeB]
* Csac_1756 [iscS]/Csac_2254 [iscS] -> Csac_1757 [thiI]
* Csac_1757 [thiI] --- Csac_0253 [thiF]
* Csac_1634 [thiS]/Csac_0250 [thiS]/Csac_0103 [thiS] -> Csac_0253 [thiF]

## Genes
* Csac_1756: aminotransferase, class V [K04487; EC 2.8.1.7]
* Csac_2254: aminotransferase, class V [K04487; EC 2.8.1.7]
* Csac_2304: SirA family protein [K04085; EC 2.8.1.-]
* Csac_2252: tRNA (5-methylaminomethyl-2-thiouridylate)-methyltransferase [K00566; EC 2.8.1.13]
* Csac_0977: Radical SAM domain protein [K03639; EC 4.1.99.22]
* Csac_0971: UBA/THIF-type NAD/FAD binding protein [K21029; EC 2.7.7.80]
* Csac_0978: molybdenum cofactor biosynthesis protein C [K03637; EC 4.6.1.17]
* Csac_0979: molybdenum cofactor synthesis domain containing protein [K03831; EC 2.7.7.75]
* Csac_1757: thiamine biosynthesis/tRNA modification protein ThiI [K03151; EC 2.8.1.4]
* Csac_1634: thiamine biosynthesis protein ThiS [K03154]
* Csac_0250: thiamine biosynthesis protein ThiS [K03154]
* Csac_0103: thiamineS protein [K03154]
* Csac_0253: thiamine biosynthesis protein ThiF [K03148; EC 2.7.7.73]
* Csac_1636: Mov34/MPN/PAD-1 family protein [K21140; EC 3.13.1.6]
